EMBL GEMs Chlamydia ibidis 10 1398 6: Threonine and Lysine Metabolism
Organism: Chlamydia ibidis 10 1398 6
4 reactions and 4 genes.
The model file names no subsystems; reactions are grouped by the subsystem or pathway that their identifiers have in BiGG, VMH, KEGG or MetaCyc, so a group may be only a fragment of its pathway.

reaction | equation | compartment | EC | gene rule | PMID
ASPK: Aspartate kinase | L-Aspartate + ATP <-> 4-Phospho-L-aspartate + ADP | cytosol | 2.7.2.4 | WP_020370417.1 | -
DAPE: Diaminopimelate epimerase | LL-2,6-Diaminoheptanedioate <-> Meso-2,6-Diaminoheptanedioate | cytosol | 5.1.1.7 | WP_020370949.1 | -
DHDPS: Dihydrodipicolinate synthase | L-Aspartate 4-semialdehyde + Pyruvate -> 2,3-Dihydrodipicolinate + H+ + 2 H2O | cytosol | - | WP_020370416.1 | -
DHDPRy: Dihydrodipicolinate reductase (NADPH) | 2,3-Dihydrodipicolinate + H+ + NADPH -> NADP+ + 2,3,4,5-Tetrahydrodipicolinate | cytosol | 1.3.1.26 | WP_020370419.1 | -

Genes: WP_020370417.1, WP_020370949.1, WP_020370419.1, WP_020370416.1